Organism: Acanthamoeba castellanii str. Neff. Proteins placed by automatic annotation (unreviewed entries).

Sub-pathway: L-histidine from 5-phospho-alpha-D-ribose 1-diphosphate
Step 5 of 9: imidazole glycerol-phosphate synthase (EC 4.3.2.10); 1-(5-phosphoribosyl)-5-[(5-phosphoribosylamino)methylideneamino]imidazole-4-carboxamide isomerase (EC 5.3.1.16); phosphoribosyl-AMP cyclohydrolase (EC 3.5.4.19); phosphoribosyl-ATP diphosphatase (EC 3.6.1.31); glutaminase (EC 3.5.1.2). Genes: ACA1_256390 (L8GEH2)
  5-[(5-phospho-1-deoxy-D-ribulos-1-ylimino)methylamino]-1-(5-phospho-beta-D-ribosyl)imidazole-4-carboxamide + L-glutamine = D-erythro-1-(imidazol-4-yl)glycerol 3-phosphate + 5-amino-1-(5-phospho-beta-D-ribosyl)imidazole-4-carboxamide + L-glutamate + H(+) [RHEA:24793]
  1-(5-phospho-beta-D-ribosyl)-5-[(5-phospho-beta-D-ribosylamino)methylideneamino]imidazole-4-carboxamide = 5-[(5-phospho-1-deoxy-D-ribulos-1-ylimino)methylamino]-1-(5-phospho-beta-D-ribosyl)imidazole-4-carboxamide [RHEA:15469]
  1-(5-phospho-beta-D-ribosyl)-5'-AMP + H2O = 1-(5-phospho-beta-D-ribosyl)-5-[(5-phospho-beta-D-ribosylamino)methylideneamino]imidazole-4-carboxamide [RHEA:20049]
  1-(5-phospho-beta-D-ribosyl)-ATP + H2O = 1-(5-phospho-beta-D-ribosyl)-5'-AMP + diphosphate + H(+) [RHEA:22828]
  L-glutamine + H2O = L-glutamate + NH4(+) [RHEA:15889]

Pathway: L-histidine biosynthesis (amino-acid biosynthesis) in Acanthamoeba castellanii str. Neff.
